A KEGG organism pathway
Organism: Comamonas terrigena (Prokaryotes > Bacteria > Betaproteobacteria > Comamonas)
Genes are placed on KEGG's reference pathway by orthology. The organism may not use every step.
Only part of this genome's gene assignments is listed here.

Reaction sequence 1
(1) 5-Phospho-alpha-D-ribose 1-diphosphate + L-Glutamine => 5-Phosphoribosylamine. 5-Phosphoribosylamine + Diphosphate + L-Glutamate <=> L-Glutamine + 5-Phospho-alpha-D-ribose 1-diphosphate + H2O (R01072, EC 2.4.2.14). Catalysed by amidophosphoribosyltransferase: purF (CT3_26640).
(2) 5-Phosphoribosylamine => 5'-Phosphoribosylglycinamide. ATP + 5-Phosphoribosylamine + Glycine <=> ADP + Orthophosphate + 5'-Phosphoribosylglycinamide (R04144, EC 6.3.4.13). Catalysed by phosphoribosylamine---glycine ligase: purD (CT3_22710).
(3) 5'-Phosphoribosylglycinamide => 5'-Phosphoribosyl-N-formylglycinamide. 10-Formyltetrahydrofolate + 5'-Phosphoribosylglycinamide <=> Tetrahydrofolate + 5'-Phosphoribosyl-N-formylglycinamide (R04325, EC 2.1.2.2). Catalysed by phosphoribosylglycinamide formyltransferase 1: purN (CT3_08630). Alternatively: Formate + ATP + 5'-Phosphoribosylglycinamide <=> ADP + Orthophosphate + 5'-Phosphoribosyl-N-formylglycinamide (R06974, EC 6.3.1.21). Catalysed by phosphoribosylglycinamide formyltransferase 2: purT (CT3_33980).
(4) 5'-Phosphoribosyl-N-formylglycinamide => 2-(Formamido)-N1-(5'-phosphoribosyl)acetamidine. ATP + 5'-Phosphoribosyl-N-formylglycinamide + L-Glutamine + H2O <=> ADP + Orthophosphate + 2-(Formamido)-N1-(5'-phosphoribosyl)acetamidine + L-Glutamate (R04463, EC 6.3.5.3). Catalysed by phosphoribosylformylglycinamidine synthase: purL (CT3_17860).
(5) 2-(Formamido)-N1-(5'-phosphoribosyl)acetamidine => Aminoimidazole ribotide. ATP + 2-(Formamido)-N1-(5'-phosphoribosyl)acetamidine <=> ADP + Orthophosphate + Aminoimidazole ribotide (R04208, EC 6.3.3.1). Catalysed by phosphoribosylformylglycinamidine cyclo-ligase: purM (CT3_32100).
(6) Aminoimidazole ribotide => 5-Carboxyamino-1-(5-phospho-D-ribosyl)imidazole. ATP + Aminoimidazole ribotide + HCO3- <=> ADP + Orthophosphate + 5-Carboxyamino-1-(5-phospho-D-ribosyl)imidazole (R07404, EC 6.3.4.18). Catalysed by 5-(carboxyamino)imidazole ribonucleotide synthase: purK (CT3_39950).
(7) 5-Carboxyamino-1-(5-phospho-D-ribosyl)imidazole <=> 1-(5-Phospho-D-ribosyl)-5-amino-4-imidazolecarboxylate (R07405, EC 5.4.99.18). Catalysed by 5-(carboxyamino)imidazole ribonucleotide mutase: purE (CT3_39940).
(8) 1-(5-Phospho-D-ribosyl)-5-amino-4-imidazolecarboxylate <=> 1-(5'-Phosphoribosyl)-5-amino-4-(N-succinocarboxamide)-imidazole. ATP + 1-(5-Phospho-D-ribosyl)-5-amino-4-imidazolecarboxylate + L-Aspartate <=> ADP + Orthophosphate + 1-(5'-Phosphoribosyl)-5-amino-4-(N-succinocarboxamide)-imidazole (R04591, EC 6.3.2.6). Catalysed by phosphoribosylaminoimidazole-succinocarboxamide synthase: purC (CT3_39880).
(9) 1-(5'-Phosphoribosyl)-5-amino-4-(N-succinocarboxamide)-imidazole <=> 1-(5'-Phosphoribosyl)-5-amino-4-imidazolecarboxamide. 1-(5'-Phosphoribosyl)-5-amino-4-(N-succinocarboxamide)-imidazole <=> Fumarate + 1-(5'-Phosphoribosyl)-5-amino-4-imidazolecarboxamide (R04559, EC 4.3.2.2). Catalysed by adenylosuccinate lyase: purB (CT3_40770).
(10) 1-(5'-Phosphoribosyl)-5-amino-4-imidazolecarboxamide => 1-(5'-Phosphoribosyl)-5-formamido-4-imidazolecarboxamide. 10-Formyltetrahydrofolate + 1-(5'-Phosphoribosyl)-5-amino-4-imidazolecarboxamide <=> Tetrahydrofolate + 1-(5'-Phosphoribosyl)-5-formamido-4-imidazolecarboxamide (R04560, EC 2.1.2.3). Catalysed by phosphoribosylaminoimidazolecarboxamide formyltransferase / IMP cyclohydrolase: purH (CT3_09290).
(11) 1-(5'-Phosphoribosyl)-5-formamido-4-imidazolecarboxamide <=> IMP. IMP + H2O <=> 1-(5'-Phosphoribosyl)-5-formamido-4-imidazolecarboxamide (R01127, EC 3.5.4.10). Catalysed by phosphoribosylaminoimidazolecarboxamide formyltransferase / IMP cyclohydrolase: purH.

Reaction sequence 2 (genes listed for only part of it)
(1) AMP => IMP. Reaction R00181.
(2) IMP => Inosine. IMP + H2O <=> Inosine + Orthophosphate (R01126, EC 3.1.3.5). Catalysed by 5'-nucleotidase: CT3_06040; 5'/3'-nucleotidase: surE (CT3_30440).
(3) From the substrate of step 1: AMP => Adenosine. AMP + H2O <=> Adenosine + Orthophosphate (R00183, EC 3.1.3.5). Catalysed by 5'-nucleotidase: CT3_06040; 5'/3'-nucleotidase: surE.
(4) Adenosine => Inosine. Adenosine + H2O <=> Inosine + Ammonia (R01560, EC 3.5.4.4). Catalysed by purine-nucleoside/S-methyl-5'-thioadenosine phosphorylase / adenosine deaminase: CT3_19730.
(5) Inosine <=> Hypoxanthine. Inosine + Orthophosphate <=> Hypoxanthine + alpha-D-Ribose 1-phosphate (R01863, EC 2.4.2.1). Catalysed by purine-nucleoside/S-methyl-5'-thioadenosine phosphorylase / adenosine deaminase: CT3_19730; purine/pyrimidine-nucleoside phosphorylase: CT3_26700.
(6) Hypoxanthine => Xanthine. Hypoxanthine + NAD+ + H2O <=> Xanthine + NADH + H+ (R01768, EC 1.17.1.4). Catalysed by xanthine dehydrogenase small subunit: xdhA (CT3_32550); xanthine dehydrogenase large subunit: xdhB (CT3_32560).
(7) Xanthine => Urate. Xanthine + NAD+ + H2O <=> Urate + NADH + H+ (R02103, EC 1.17.1.4). Catalysed by xanthine dehydrogenase small subunit: xdhA; xanthine dehydrogenase large subunit: xdhB.

Reaction sequence 3
(1) IMP => Xanthosine 5'-phosphate. IMP + NAD+ + H2O <=> Xanthosine 5'-phosphate + NADH + H+ (R01130, EC 1.1.1.205). Catalysed by IMP dehydrogenase: guaB (CT3_16570).
(2) Xanthosine 5'-phosphate => GMP. ATP + Xanthosine 5'-phosphate + Ammonia <=> AMP + Diphosphate + GMP (R01230, EC 6.3.5.2). Catalysed by GMP synthase (glutamine-hydrolysing): guaA_1 (CT3_16600), guaA_2 (CT3_19230). Alternatively: ATP + Xanthosine 5'-phosphate + L-Glutamine + H2O <=> AMP + Diphosphate + GMP + L-Glutamate (R01231, EC 6.3.5.2). Catalysed by GMP synthase (glutamine-hydrolysing): guaA_1, guaA_2.
(3) GMP <=> GDP. ATP + GMP <=> ADP + GDP (R00332, EC 2.7.4.8). Catalysed by guanylate kinase: gmk (CT3_33400).
(4) GDP <=> GTP. ATP + GDP <=> ADP + GTP (R00330, EC 2.7.4.6). Catalysed by nucleoside-diphosphate kinase: ndk (CT3_30380).

Reaction sequence 4
(1) IMP => N6-(1,2-Dicarboxyethyl)-AMP. GTP + IMP + L-Aspartate <=> GDP + Orthophosphate + N6-(1,2-Dicarboxyethyl)-AMP (R01135, EC 6.3.4.4). Catalysed by adenylosuccinate synthase: purA (CT3_30230).
(2) N6-(1,2-Dicarboxyethyl)-AMP => AMP. N6-(1,2-Dicarboxyethyl)-AMP <=> Fumarate + AMP (R01083, EC 4.3.2.2). Catalysed by adenylosuccinate lyase: purB.
(3) AMP <=> ADP. ATP + AMP <=> 2 ADP (R00127, EC 2.7.4.3). Catalysed by adenylate kinase: adK (CT3_20930).
(4) ADP <=> ATP. ATP + NDP <=> ADP + Nucleoside triphosphate (R00331, EC 2.7.4.6). Catalysed by nucleoside-diphosphate kinase: ndk.

Reaction sequence 5
(1) ADP => dADP. dADP + Thioredoxin disulfide + H2O <=> Thioredoxin + ADP (R02017, EC 1.17.4.1). Catalysed by ribonucleoside-diphosphate reductase alpha chain: nrdA (CT3_34960), CT3_38050; ribonucleoside-diphosphate reductase beta chain: nrdB (CT3_34970).
(2) dADP <=> dATP. ATP + dADP <=> ADP + dATP (R01137, EC 2.7.4.6). Catalysed by nucleoside-diphosphate kinase: ndk.
(3) New starting compound: GDP => dGDP. dGDP + Thioredoxin disulfide + H2O <=> GDP + Thioredoxin (R02019, EC 1.17.4.1). Catalysed by ribonucleoside-diphosphate reductase alpha chain: nrdA, CT3_38050; ribonucleoside-diphosphate reductase beta chain: nrdB.
(4) dGDP <=> dGTP. ATP + dGDP <=> ADP + dGTP (R01857, EC 2.7.4.6). Catalysed by nucleoside-diphosphate kinase: ndk.
(5) New starting compound: CDP => dCDP. dCDP + Thioredoxin disulfide + H2O <=> Thioredoxin + CDP (R02024, EC 1.17.4.1). Catalysed by ribonucleoside-diphosphate reductase alpha chain: nrdA, CT3_38050; ribonucleoside-diphosphate reductase beta chain: nrdB.
(6) dCDP => dCTP. ATP + dCDP <=> ADP + dCTP (R02326, EC 2.7.4.6). Catalysed by nucleoside-diphosphate kinase: ndk.
(7) New starting compound: UDP => dUDP. dUDP + Thioredoxin disulfide + H2O <=> Thioredoxin + UDP (R02018, EC 1.17.4.1). Catalysed by ribonucleoside-diphosphate reductase alpha chain: nrdA, CT3_38050; ribonucleoside-diphosphate reductase beta chain: nrdB.
(8) dUDP => dUTP. ATP + dUDP <=> ADP + dUTP (R02331, EC 2.7.4.6). Catalysed by nucleoside-diphosphate kinase: ndk.

Reaction sequence 6
(1) GMP => Guanosine. GMP + H2O <=> Guanosine + Orthophosphate (R01227, EC 3.1.3.5). Catalysed by 5'-nucleotidase: CT3_06040; 5'/3'-nucleotidase: surE.
(2) Guanosine <=> Guanine. Guanosine + Orthophosphate <=> Guanine + alpha-D-Ribose 1-phosphate (R02147, EC 2.4.2.1). Catalysed by purine-nucleoside/S-methyl-5'-thioadenosine phosphorylase / adenosine deaminase: CT3_19730; purine/pyrimidine-nucleoside phosphorylase: CT3_26700.
(3) Guanine => Xanthine. Guanine + H2O <=> Xanthine + Ammonia (R01676, EC 3.5.4.3). Catalysed by guanine deaminase: guaD (CT3_32430).
(4) Xanthine => Urate. Reaction R02103 (xdhA, xdhB), as in step 7 of reaction sequence 2.

Reaction sequence 7 (genes listed for only part of it)
(1) Xanthine => Urate. Reaction R02103 (xdhA, xdhB), as in step 7 of reaction sequence 2.
(2) Urate => 5-Hydroxyisourate. Urate + NADH + H+ + Oxygen <=> 5-Hydroxyisourate + NAD+ + H2O (R09514, EC 1.14.13.113). Catalysed by FAD-dependent urate hydroxylase: CT3_35670.
(3) 5-Hydroxyisourate => 5-Hydroxy-2-oxo-4-ureido-2,5-dihydro-1H-imidazole-5-carboxylate. 5-Hydroxyisourate + H2O <=> 5-Hydroxy-2-oxo-4-ureido-2,5-dihydro-1H-imidazole-5-carboxylate (R06601, EC 3.5.2.17). Catalysed by 5-hydroxyisourate hydrolase: CT3_32620.
(4) 5-Hydroxy-2-oxo-4-ureido-2,5-dihydro-1H-imidazole-5-carboxylate => (S)-Allantoin. Reaction R06604.
(5) (S)-Allantoin <=> Allantoate. (S)-Allantoin + H2O <=> Allantoate (R02425, EC 3.5.2.5). Catalysed by allantoinase: CT3_32640.
(6) Allantoate <=> Urea. Reaction R02422.

Further reactions
- D-Ribose 5-phosphate => 5-Phospho-alpha-D-ribose 1-diphosphate. ATP + D-Ribose 5-phosphate <=> AMP + 5-Phospho-alpha-D-ribose 1-diphosphate (R01049, EC 2.7.6.1). Catalysed by ribose-phosphate pyrophosphokinase: prs (CT3_07740).
- 1-(5'-Phosphoribosyl)-5-amino-4-imidazolecarboxamide <=> 5-Amino-4-imidazolecarboxyamide. 1-(5'-Phosphoribosyl)-5-amino-4-imidazolecarboxamide + Diphosphate <=> 5-Amino-4-imidazolecarboxyamide + 5-Phospho-alpha-D-ribose 1-diphosphate (R04378, EC 2.4.2.7). Catalysed by adenine phosphoribosyltransferase: apt (CT3_41490).
- AMP => Adenine. AMP + H2O <=> Adenine + D-Ribose 5-phosphate (R00182, EC 3.2.2.4). Catalysed by AMP nucleosidase: amn (CT3_37420).
- Adenine => Hypoxanthine. Adenine + H2O <=> Hypoxanthine + Ammonia (R01244, EC 3.5.4.2). Catalysed by adenine deaminase: add (CT3_32460).
- dAMP <=> dADP. ATP + dAMP <=> ADP + dADP (R01547, EC 2.7.4.3). Catalysed by adenylate kinase: adK.
- dAMP <=> Deoxyadenosine. dAMP + H2O <=> Deoxyadenosine + Orthophosphate (R02088, EC 3.1.3.5). Catalysed by 5'-nucleotidase: CT3_06040; 5'/3'-nucleotidase: surE.
- AMP <=> Adenine. AMP + Diphosphate <=> Adenine + 5-Phospho-alpha-D-ribose 1-diphosphate (R00190, EC 2.4.2.7). Catalysed by adenine phosphoribosyltransferase: apt.
- Adenosine <=> AMP. ATP + Adenosine <=> ADP + AMP (R00185, EC 2.7.1.20). Catalysed by adenosine kinase: CT3_34980.
- Adenosine <=> Adenine. Adenosine + Orthophosphate <=> Adenine + alpha-D-Ribose 1-phosphate (R01561, EC 2.4.2.1). Catalysed by purine-nucleoside/S-methyl-5'-thioadenosine phosphorylase / adenosine deaminase: CT3_19730; purine/pyrimidine-nucleoside phosphorylase: CT3_26700.
- Xanthosine 5'-phosphate => Xanthosine. Xanthosine 5'-phosphate + H2O <=> Xanthosine + Orthophosphate (R02719, EC 3.1.3.5). Catalysed by 5'-nucleotidase: CT3_06040; 5'/3'-nucleotidase: surE.
- Xanthosine <=> Xanthine. Xanthosine + Orthophosphate <=> Xanthine + alpha-D-Ribose 1-phosphate (R02297, EC 2.4.2.1). Catalysed by purine/pyrimidine-nucleoside phosphorylase: CT3_26700.
- (S)-Ureidoglycolate <=> Urea + Glyoxylate. (S)-Ureidoglycolate <=> Glyoxylate + Urea (R00776, EC 4.3.2.3). Catalysed by ureidoglycolate lyase: allA (CT3_41220).
- Urea => HCO3- + Ammonia. Urea + 2 H2O <=> HCO3- + 2 Ammonia (R13420, EC 3.5.1.5). Catalysed by urease subunit alpha: ureC (CT3_32910); urease subunit beta: ureB (CT3_32900); urease subunit gamma: ureA (CT3_32880).
- P1,P4-Bis(5'-adenosyl)tetraphosphate => ADP. P1,P4-Bis(5'-adenosyl)tetraphosphate + H2O <=> 2 ADP (R00125, EC 3.6.1.41). Catalysed by bis(5'-nucleosyl)-tetraphosphatase (symmetrical): apaH (CT3_32360).
- 3',5'-Cyclic AMP => AMP. 3',5'-Cyclic AMP + H2O <=> AMP (R00191, EC 3.1.4.53). Catalysed by 3',5'-cyclic-AMP phosphodiesterase: cpdA (CT3_25790).
- GMP => IMP. IMP + Ammonia + NADP+ <=> GMP + NADPH + H+ (R01134, EC 1.7.1.7). Catalysed by GMP reductase: guaC (CT3_34730).
- dGTP => dGMP. dGTP + H2O <=> dGMP + Diphosphate (R01855, EC 3.6.1.-). Catalysed by XTP/dITP diphosphohydrolase: CT3_33360.
- dGMP <=> Deoxyguanosine. dGMP + H2O <=> Deoxyguanosine + Orthophosphate (R01968, EC 3.1.3.5). Catalysed by 5'-nucleotidase: CT3_06040; 5'/3'-nucleotidase: surE.
- dGMP <=> dGDP. ATP + dGMP <=> ADP + dGDP (R02090, EC 2.7.4.8). Catalysed by guanylate kinase: gmk.
- N6-Succino-2-amino-2'-deoxyadenylate => dZMP. N6-Succino-2-amino-2'-deoxyadenylate <=> dZMP + Fumarate (R12851, EC 4.3.2.2). Catalysed by adenylosuccinate lyase: purB.
- dZMP => dZDP. dZMP + ATP <=> dZDP + ADP (R12852, EC 2.7.4.8). Catalysed by guanylate kinase: gmk.
- dZDP => dZTP. dZDP + ATP <=> dZTP + ADP (R12853, EC 2.7.4.6). Catalysed by nucleoside-diphosphate kinase: ndk.
- dGTP => Deoxyguanosine. dGTP + H2O <=> Deoxyguanosine + Triphosphate (R01856, EC 3.1.5.1). Catalysed by dGTPase: CT3_06450.
- GTP => Guanosine 3'-diphosphate 5'-triphosphate. ATP + GTP <=> AMP + Guanosine 3'-diphosphate 5'-triphosphate (R00429, EC 2.7.6.5). Catalysed by GTP pyrophosphokinase: CT3_28530; GTP diphosphokinase / guanosine-3',5'-bis(diphosphate) 3'-diphosphatase: CT3_33420.
- Guanosine 3'-diphosphate 5'-triphosphate <=> Guanosine 3',5'-bis(diphosphate). Guanosine 3'-diphosphate 5'-triphosphate + H2O <=> Guanosine 3',5'-bis(diphosphate) + Orthophosphate (R03409, EC 3.6.1.11, 3.6.1.40). Catalysed by exopolyphosphatase / guanosine-5'-triphosphate,3'-diphosphate pyrophosphatase: CT3_13390, ppx (CT3_13410).
- Guanosine 3',5'-bis(diphosphate) <=> GDP. Guanosine 3',5'-bis(diphosphate) + H2O <=> GDP + Diphosphate (R00336, EC 3.1.7.2). Catalysed by GTP diphosphokinase / guanosine-3',5'-bis(diphosphate) 3'-diphosphatase: CT3_33420.
- IDP <=> ITP. ATP + IDP <=> ADP + ITP (R00722, EC 2.7.4.6). Catalysed by nucleoside-diphosphate kinase: ndk.
- ITP => IMP. ITP + H2O <=> IMP + Diphosphate (R00720, EC 3.6.1.66). Catalysed by XTP/dITP diphosphohydrolase: CT3_33360.
- XTP => Xanthosine 5'-phosphate. XTP + H2O <=> Xanthosine 5'-phosphate + Diphosphate (R02720, EC 3.6.1.66). Catalysed by XTP/dITP diphosphohydrolase: CT3_33360.
- dIDP <=> dITP. ATP + dIDP <=> ADP + dITP (R03530, EC 2.7.4.6). Catalysed by nucleoside-diphosphate kinase: ndk.
- dITP => 2'-Deoxyinosine 5'-phosphate. dITP + H2O <=> 2'-Deoxyinosine 5'-phosphate + Diphosphate (R03531, EC 3.6.1.66). Catalysed by XTP/dITP diphosphohydrolase: CT3_33360.
- 3'-AMP => Adenosine. 3'-AMP + H2O <=> Adenosine + Orthophosphate (R01562, EC 3.1.3.6). Catalysed by 5'/3'-nucleotidase: surE.
- Guanosine 3'-phosphate => Guanosine. Guanosine 3'-phosphate + H2O <=> Guanosine + Orthophosphate (R02148, EC 3.1.3.6). Catalysed by 5'/3'-nucleotidase: surE.
- Sulfate => Adenylyl sulfate. ATP + Sulfate <=> Diphosphate + Adenylyl sulfate (R00529, EC 2.7.7.4). Catalysed by sulfate adenylyltransferase subunit 1: CT3_15020; sulfate adenylyltransferase subunit 2: cysD_1 (CT3_15030).

Name of this pathway: Purine metabolism - Comamonas terrigena
KEGG pathway ctez00230
Class: Metabolism > Nucleotide metabolism

Modules complete in this genome
- De novo purine biosynthesis, PRPP + glutamine => IMP (M00048)
- Adenine ribonucleotide biosynthesis, IMP => ADP,ATP (M00049)
- Guanine ribonucleotide biosynthesis, IMP => GDP,GTP (M00050)
- Deoxyribonucleotide biosynthesis, ADP/GDP/CDP/UDP => dATP/dGTP/dCTP/dUTP (M00053)
- PRPP biosynthesis, ribose-5P => PRPP (M00005)
- Guanine ribonucleotide degradation, GMP => Urate (M00959)
- Adenine ribonucleotide degradation, AMP => Urate (M00958)
